Pathway: Quorum sensing - Marinobacterium aestuarii
KEGG pathway mars02024
Organism: Marinobacterium aestuarii (Prokaryotes > Bacteria > other Gammaproteobacteria > Marinobacterium)
Genes are placed on KEGG's reference pathway by orthology. The organism may not use every step.
Class: Cellular Processes > Cellular community - prokaryotes

Interactions and regulation (reference wiring, genes placed by orthology)
  A8C75_18535 [luxS] is linked to A8C75_06885 [luxP] via AI-2.
  A8C75_15090 [glrK] activates A8C75_15100 [glrR] by phosphorylation.
  A8C75_18535 [luxS] is linked to R-THMF (relation type not given).
  A8C75_03710 [crp] induces expression of A8C75_00225 [zur].

Genes
  A8C75_18535: S-ribosylhomocysteinase [K07173; EC 4.4.1.21]
  A8C75_06885: hypothetical protein [K10910]
  A8C75_17485: RNA chaperone Hfq [K03666]
  A8C75_03395: LuxE family acyl-protein synthetase [K06046; EC 6.2.1.19]
  A8C75_04560: anthranilate synthase component I [K01657; EC 4.1.3.27]
  A8C75_04660: anthranilate synthase component 2 [K01658; EC 4.1.3.27]
  A8C75_09485: 3-deoxy-7-phosphoheptulonate synthase [K01626; EC 2.5.1.54]
  A8C75_06105: 3-deoxy-7-phosphoheptulonate synthase [K01626; EC 2.5.1.54]
  A8C75_07590: hypothetical protein [K06998; EC 5.3.3.17]
  A8C75_15090: hypothetical protein [K07711; EC 2.7.13.3]
  A8C75_15100: two-component system response regulator GlrR [K07715]
  A8C75_12010: glutamate decarboxylase [K01580; EC 4.1.1.15]
  A8C75_13315: antibiotic biosynthesis monooxygenase [K11530; EC 5.3.1.32]
  A8C75_17785: signal peptide prediction [K02055]
  A8C75_14855: spermidine/putrescine ABC transporter substrate-binding protein [K02055]
  A8C75_14865: polyamine ABC transporter permease [K02053]
  A8C75_14860: ABC transporter permease [K02054]
  A8C75_14850: Fe3+/spermidine/putrescine ABC transporter ATP-binding protein [K02052]
  A8C75_18755: leucine ABC transporter subunit substrate-binding protein LivK [K01999]
  A8C75_10490: ABC transporter permease [K01999]
  A8C75_15580: ABC transporter permease [K01999]
  A8C75_11535: branched-chain amino acid ABC transporter [K01999]
  A8C75_18760: branched-chain amino acid ABC transporter permease LivH [K01997]
  A8C75_10485: ABC transporter permease [K01997]
  A8C75_15575: ABC transporter permease [K01997]
  A8C75_18765: high-affinity branched-chain amino acid ABC transporter permease LivM [K01998]
  A8C75_10480: ABC transporter permease [K01998]
  A8C75_15570: ABC transporter permease [K01998]
  A8C75_18770: high-affinity branched-chain amino acid ABC transporter ATP-binding protein LivG [K01995]
  A8C75_10475: ABC transporter ATP-binding protein [K01995]
  A8C75_15590: ABC transporter ATP-binding protein [K01995]
  livF (A8C75_18775): ABC transporter ATP-binding protein [K01996]
  A8C75_10470: ABC transporter ATP-binding protein [K01996]
  A8C75_15585: ABC transporter ATP-binding protein [K01996]
  A8C75_08570: hypothetical protein [K20276]
  A8C75_20245: hypothetical protein [K20276]
  A8C75_18725: long-chain fatty acid--CoA ligase [K01897; EC 6.2.1.3]
  A8C75_03710: hypothetical protein [K10914]
  A8C75_00225: Fur family transcriptional regulator [K09823]
  A8C75_02115: GTP cyclohydrolase II [K01497; EC 3.5.4.25]
  A8C75_02060: riboflavin biosynthesis protein RibD [K11752; EC 3.5.4.26, 1.1.1.193]
  A8C75_03660: hypothetical protein [K09936]
  A8C75_02805: multidrug transporter [K18139]
  A8C75_00250: hypothetical protein [K18139]
  A8C75_09160: peptide ABC transporter substrate-binding protein [K02035]
  A8C75_09460: peptide ABC transporter substrate-binding protein [K02035]
  A8C75_09975: ABC transporter substrate-binding protein [K02035]
  A8C75_18975: peptide ABC transporter substrate-binding protein [K02035]
  A8C75_05955: nickel/dipeptide/oligopeptide ABC transporter substrate-binding protein [K02035]
  A8C75_13290: peptide ABC transporter substrate-binding protein [K02035]
  A8C75_09155: ABC transporter permease [K02033]
  A8C75_09465: ABC transporter permease [K02033]
  A8C75_09980: ABC transporter permease [K02033]
  A8C75_18970: ABC transporter permease [K02033]
  A8C75_05960: ABC transporter permease [K02033]
  A8C75_13285: ABC transporter permease [K02033]
  A8C75_09150: peptide ABC transporter permease [K02034]
  A8C75_09470: peptide ABC transporter permease [K02034]
  A8C75_09985: ABC transporter permease [K02034]
  A8C75_18965: ABC transporter permease [K02034]
  A8C75_05965: ABC transporter permease [K02034]
  A8C75_13280: ABC transporter permease [K02034]
  A8C75_09145: ABC transporter ATP-binding protein [K02031]
  A8C75_09455: ABC transporter ATP-binding protein [K02031]
  A8C75_09990: ABC transporter ATP-binding protein [K02031]
  A8C75_18960: ABC transporter ATP-binding protein [K02031]
  A8C75_13275: methionine ABC transporter ATP-binding protein [K02031]
  A8C75_05970: methionine ABC transporter ATP-binding protein [K02031]
  A8C75_05975: ABC transporter ATP-binding protein [K02032]
  A8C75_13270: ABC transporter ATP-binding protein [K02032]
  A8C75_22800: membrane protein insertase YidC [K03217]
  A8C75_21505: preprotein translocase subunit SecE [K03073]
  A8C75_22275: preprotein translocase subunit SecG [K03075]
  A8C75_21340: preprotein translocase subunit SecY [K03076]
  A8C75_19175: preprotein translocase subunit YajC [K03210]
  A8C75_05305: preprotein translocase subunit SecA [K03070; EC 7.4.2.8]
  A8C75_16345: hypothetical protein [K03070; EC 7.4.2.8]
  A8C75_00390: signal recognition particle-docking protein FtsY [K03110]
  A8C75_20345: protein-export chaperone SecB [K03071]
  A8C75_02465: signal recognition particle protein [K03106; EC 3.6.5.4]
